# Protein modification > lipidation > N-terminal myristoylation > N-myristoyltransferase

Organism: Aegilops tauschii
Source: MapMan bin assignment (PLAZA 5.0)

Genes assigned to this bin (1):
- AET3Gv20613900

Identifier: 18.3.1.1
Parent bin: Protein modification > lipidation > N-terminal myristoylation
